# Carotenoid biosynthesis - Podospora pseudoanserina
KEGG pathway ppsa00906
Organism: Podospora pseudoanserina (Eukaryotes > Fungi > Ascomycetes > Sordariomycetes)
Projected from a reference pathway through KEGG orthologs, so not all of it need apply to this organism.
Class: Metabolism > Metabolism of terpenoids and polyketides

## Lycopene biosynthesis, geranylgeranyl-PP => lycopene (module M00097, complete in this genome)
1. Geranylgeranyl diphosphate => Prephytoene diphosphate. 2 Geranylgeranyl diphosphate <=> Diphosphate + Prephytoene diphosphate (R02065, EC 2.5.1.32). Catalysed by 15-cis-phytoene synthase / lycopene beta-cyclase: QC764_115240.
2. Prephytoene diphosphate => 15-cis-Phytoene. Prephytoene diphosphate <=> Diphosphate + 15-cis-Phytoene (R04218, EC 2.5.1.32). Catalysed by 15-cis-phytoene synthase / lycopene beta-cyclase: QC764_115240.
3. 15-cis-Phytoene => 15,9'-dicis-Phytofluene. Reaction R09653. No gene is listed for this step.
4. 15,9'-dicis-Phytofluene => 9,15,9'-tricis-zeta-Carotene. Reaction R09654. No gene is listed for this step.
5. 9,15,9'-tricis-zeta-Carotene => 9,9'-dicis-zeta-Carotene. Reaction R09655. No gene is listed for this step.
6. 9,9'-dicis-zeta-Carotene => 7,9,9'-tricis-Neurosporene. Reaction R09656. No gene is listed for this step.
7. 7,9,9'-tricis-Neurosporene => 7,9,7',9'-tetracis-Lycopene. Reaction R09658. No gene is listed for this step.
8. 7,9,7',9'-tetracis-Lycopene => Lycopene. Reaction R07512. No gene is listed for this step.
9. From the product of step 2: 15-cis-Phytoene => all-trans-Phytofluene. 15-cis-Phytoene + Acceptor <=> all-trans-Phytofluene + Reduced acceptor (R09692, EC 1.3.99.30). Catalysed by phytoene desaturase (3,4-didehydrolycopene-forming): AL1 (QC764_115010).
10. all-trans-Phytofluene => all-trans-zeta-Carotene. all-trans-Phytofluene + Acceptor <=> all-trans-zeta-Carotene + Reduced acceptor (R04787, EC 1.3.99.30). Catalysed by phytoene desaturase (3,4-didehydrolycopene-forming): AL1.
11. all-trans-zeta-Carotene => all-trans-Neurosporene. all-trans-zeta-Carotene + Reduced acceptor + Oxygen <=> all-trans-Neurosporene + 2 H2O + Acceptor (R04798, EC 1.3.99.30). Catalysed by phytoene desaturase (3,4-didehydrolycopene-forming): AL1.
12. all-trans-Neurosporene => Lycopene. all-trans-Neurosporene + Reduced acceptor + Oxygen <=> Lycopene + Acceptor + 2 H2O (R04800, EC 1.3.99.30). Catalysed by phytoene desaturase (3,4-didehydrolycopene-forming): AL1.

## Neurosporaxanthin biosynthesis, fungi, lycopene => neurosporaxanthin (module M01042, complete in this genome)
1. Lycopene => 3,4-Dehydrolycopene. Lycopene + Reduced acceptor + Oxygen <=> 3,4-Dehydrolycopene + Acceptor + H2O (R07518, EC 1.3.99.30). Catalysed by phytoene desaturase (3,4-didehydrolycopene-forming): AL1.
2. 3,4-Dehydrolycopene <=> Torulene (R10508, EC 5.5.1.19). Catalysed by 15-cis-phytoene synthase / lycopene beta-cyclase: QC764_115240.
3. Torulene => 4'-Apo-beta,psi-caroten-4'-al. Torulene + Oxygen <=> 4'-Apo-beta,psi-caroten-4'-al + 3-Methyl-2-butenal (R09782, EC 1.13.11.59). Catalysed by torulene dioxygenase: QC764_400280.
4. 4'-Apo-beta,psi-caroten-4'-al => Neurosporaxanthin. 4'-Apo-beta,psi-caroten-4'-al + NAD+ + H2O <=> Neurosporaxanthin + NADH + H+ (R09783, EC 1.2.1.82). Catalysed by beta-apo-4'-carotenal oxygenase: HFD1 (QC764_402650).

## Further reactions
  Lycopene <=> gamma-Carotene (R05341, EC 5.5.1.19). Catalysed by 15-cis-phytoene synthase / lycopene beta-cyclase: QC764_115240.
  gamma-Carotene <=> beta-Carotene (R03824, EC 5.5.1.19). Catalysed by 15-cis-phytoene synthase / lycopene beta-cyclase: QC764_115240.
  Prephytoene diphosphate => 15-cis-Phytoene. Prephytoene diphosphate <=> all-trans-Phytoene + Diphosphate (R07270, EC 2.5.1.32). Catalysed by 15-cis-phytoene synthase / lycopene beta-cyclase: QC764_115240.

## Modules complete in this genome
  Lycopene biosynthesis, geranylgeranyl-PP => lycopene (M00097)
  Neurosporaxanthin biosynthesis, fungi, lycopene => neurosporaxanthin (M01042)
